Menaquinone biosynthesis in Sphingomonas leidyi

Class: Quinol/quinone metabolism. Proteins placed by automatic annotation (unreviewed entries).

Sub-pathway: menaquinol from 1,4-dihydroxy-2-naphthoate
Step 2 of 2: demethylmenaquinone methyltransferase (EC 2.1.1.163); 2-methoxy-6-polyprenyl-1,4-benzoquinol methylase (EC 2.1.1.201). Genes: ubiE (FHR20_000596, A0A7X5UWP9)
  a 2-demethylmenaquinol + S-adenosyl-L-methionine = a menaquinol + S-adenosyl-L-homocysteine + H(+) [RHEA:42640]
  a 2-methoxy-6-(all-trans-polyprenyl)benzene-1,4-diol + S-adenosyl-L-methionine = a 5-methoxy-2-methyl-3-(all-trans-polyprenyl)benzene-1,4-diol + S-adenosyl-L-homocysteine + H(+) [RHEA:28286]
